Organism: Homo sapiens

Predicted complexes listed under this subunit:
- MYO9B, [this subunit] [hu.MAP]

Subunit: IQGAP3